CoA synthesis in Grimontia hollisae CIP 101886
Subsystem of AGORA2 Grimontia hollisae CIP 101886, a genome-scale metabolic model of Grimontia hollisae CIP 101886, version 2.01. It holds 13 reactions and 11 genes.
Reactions are grouped by the subsystem they have in other AGORA2 strains.

1. ATP:Pantothenate 4-Phosphotransferase (r0578), EC 2.7.1.33
   ATP + pantetheine ⇌ ADP + H+ + Pantetheine 4-phosphate  (cytoplasm)
   Genes: 675812.3.329_7.peg

2. Phosphopantetheine Adenylyltransferase (Ec 2.7.7.3) (PTPAT)
   ATP + H+ + Pantetheine 4-phosphate → Dephospho-CoA + Diphosphate  (cytoplasm)
   Genes: 675812.3.475_15.peg

3. Dephospho Coenzyme A Kinase (DPCOAK), EC 2.7.1.24
   ATP + Dephospho-CoA → ADP + CoA + H+  (cytoplasm)
   Genes: 675812.3.785_12.peg

4. 2 dehydropantoate formaldehyde lyase 3 methyl 2 oxobutanoate forming (2DHPL)
   2-Dehydropantoate ⇌ 3-methyl-2-oxobutanoate + formaldehyde  (cytoplasm)
   Genes: g.2925.peg.1861

5. 3-methyl-2-oxobutanoate hydroxymethyltransferase (MOHMT), EC 2.1.2.11
   3-methyl-2-oxobutanoate + H2O + 5,10-Methylenetetrahydrofolate → 2-Dehydropantoate + 5,6,7,8-Tetrahydrofolate  (cytoplasm)
   Genes: 675812.3.754.peg

6. 2-dehydropantoate 2-reductase (DPR), EC 1.1.1.169
   2-Dehydropantoate + H+ + NADPH → NADP+ + (R)-Pantoate  (cytoplasm)
   Genes: 675812.3.1754.peg

7. pantothenate synthase (PANTS), EC 6.3.2.1
   beta-alanine + ATP + (R)-Pantoate → AMP + H+ + (R)-Pantothenate + Diphosphate  (cytoplasm)
   Genes: 675812.3.755.peg

8. Pantothenate Kinase (PNTK), EC 2.7.1.33
   ATP + (R)-Pantothenate → D-4-Phosphopantothenate + ADP + H+  (cytoplasm)
   Genes: 675812.3.329_7.peg

9. Phosphopantothenate-Cysteine Ligase (PPNCL3), EC 6.3.2.-, 6.3.2.5
   D-4-Phosphopantothenate + ATP + L-cysteine → N-((R)-4-Phosphopantothenoyl)-L-cysteine + AMP + H+ + Diphosphate  (cytoplasm)
   Genes: 675812.3.peg.481

10. Phosphopantothenoylcysteine Decarboxylase (PPCDC), EC 4.1.1.36
   N-((R)-4-Phosphopantothenoyl)-L-cysteine + H+ → CO2 + Pantetheine 4-phosphate  (cytoplasm)
   Genes: 675812.3.481.peg

11. (R)-4-Phosphopantothenate:L-Cysteine Ligase Ec:6.3.2.5 (r0671)
   D-4-Phosphopantothenate + CTP + L-cysteine → N-((R)-4-Phosphopantothenoyl)-L-cysteine + CMP + H+ + Diphosphate  (cytoplasm)
   Genes: 675812.3.481.peg

12. acyl-carrier protein synthase (ACPS1), EC 2.7.8.7
   apoprotein + CoA → acyl carrier protein + H+ + adenosine 3,5-bismonophosphate(4-)  (cytoplasm)
   Genes: g.2925.peg.3269

13. [acyl-carrier-protein] phosphodiesterase (ACPpds), EC 3.1.4.14
   acyl carrier protein + H2O → apoprotein + H+ + Pantetheine 4-phosphate  (cytoplasm)
   Genes: g.2925.peg.876

Genes: g.2925.peg.1861, g.2925.peg.3269, g.2925.peg.876, 675812.3.785_12.peg, 675812.3.1754.peg, 675812.3.754.peg, 675812.3.755.peg, 675812.3.329_7.peg, 675812.3.481.peg, 675812.3.peg.481, 675812.3.475_15.peg